MapMan bin: RNA processing > ribonuclease activities > RNA-dependent RNase P complex > component RPP30/POP2
Species: Actinidia chinensis
Database: MapMan bin assignment (PLAZA 5.0)
Identifier: 16.6.3.2
Parent bin: RNA processing > ribonuclease activities > RNA-dependent RNase P complex

Genes assigned to this bin (2):
- Actinidia00810
- Actinidia03769
